Selenocompound metabolism - Aquimarina muelleri
KEGG pathway amue00450
Organism: Aquimarina muelleri (Prokaryotes > Bacteria > Bacteroidota > Aquimarina)
The steps and any description are KEGG's general ones. This genome's genes are matched to them by orthology.
Only part of this genome's gene assignments is listed here.
Class: Metabolism > Metabolism of other amino acids

Reactions
* L-Selenocysteine => L-Alanine + Hydrogen selenide. L-Selenocysteine + Reduced acceptor <=> Hydrogen selenide + L-Alanine + Acceptor (R03599, EC 4.4.1.16). Catalysed by cysteine desulfurase / selenocysteine lyase: ACSTS3_17960.
* Selenate => Adenylyl selenate. ATP + Selenate <=> Diphosphate + Adenylyl selenate (R04929, EC 2.7.7.4). Catalysed by sulfate adenylyltransferase subunit 2: cysD (ACSTS3_13220).
* Selenohomocysteine => L-Selenomethionine. Selenohomocysteine + 5-Methyltetrahydropteroyltri-L-glutamate <=> L-Selenomethionine + Tetrahydropteroyltri-L-glutamate (R09365, EC 2.1.1.14). Catalysed by 5-methyltetrahydropteroyltriglutamate--homocysteine methyltransferase: metE (ACSTS3_04260).
